Organism: Pannonibacter phragmitetus. Proteins placed by automatic annotation (unreviewed entries).

Member: phosphatidylglycerol--prolipoprotein diacylglyceryl transferase (EC 2.5.1.145). Genes: lgt (APZ00_13505, A0A0U3P2Y3)
  L-cysteinyl-[prolipoprotein] + a 1,2-diacyl-sn-glycero-3-phospho-(1'-sn-glycerol) = an S-1,2-diacyl-sn-glyceryl-L-cysteinyl-[prolipoprotein] + sn-glycerol 1-phosphate + H(+) [RHEA:56712]

Pathway: lipoprotein biosynthesis (diacylglyceryl transfer) (protein modification) in Pannonibacter phragmitetus.
